Organism: Desmonostoc muscorum LEGE 12446. Proteins placed by automatic annotation (unreviewed entries).

Sub-pathway: biotin from 7,8-diaminononanoate
Step 1 of 2: dethiobiotin synthase (EC 6.3.3.3). Genes: bioD (IQ276_06625, A0A8J6ZN49)
  (7R,8S)-7,8-diammoniononanoate + CO2 + ATP = (4R,5S)-dethiobiotin + ADP + phosphate + 3 H(+) [RHEA:15805]
  (7R,8S)-8-amino-7-(carboxyamino)nonanoate + ATP = (4R,5S)-dethiobiotin + ADP + phosphate + H(+) [RHEA:63684]
Step 2 of 2: biotin synthase (EC 2.8.1.6). Genes: bioB (IQ276_27935, A0A8J6ZRW5)
  (4R,5S)-dethiobiotin + (sulfur carrier)-SH + 2 reduced [2Fe-2S]-[ferredoxin] + 2 S-adenosyl-L-methionine = (sulfur carrier)-H + biotin + 2 5'-deoxyadenosine + 2 L-methionine + 2 oxidized [2Fe-2S]-[ferredoxin] [RHEA:22060]

Not placed at a step:
Member: 8-amino-7-oxononanoate synthase (EC 2.3.1.47). Genes: bioF (IQ276_35285, A0A8J7DH65)
  6-carboxyhexanoyl-[ACP] + L-alanine + H(+) = (8S)-8-amino-7-oxononanoate + holo-[ACP] + CO2 [RHEA:42288]
Member: 8-amino-7-oxononanoate carboxylating dehydrogenase (EC 2.6.1.121). Genes: bioU (IQ276_21585, A0A8J7D259)
  (8S)-8-amino-7-oxononanoate + L-lysyl-[protein] + NADPH + H(+) = N(6)-[(2S,3R)-2-amino-8-carboxyoctan-3-yl]-L-lysyl-[protein] + NADP(+) + H2O [RHEA:63664]
  (8S)-8-amino-7-oxononanoate + L-lysyl-[protein] + NADH + H(+) = N(6)-[(2S,3R)-2-amino-8-carboxyoctan-3-yl]-L-lysyl-[protein] + NAD(+) + H2O [RHEA:63672]
  N(6)-[(2S,3R)-2-amino-8-carboxyoctan-3-yl]-L-lysyl-[protein] + CO2 + NAD(+) + H2O = (7R,8S)-8-amino-7-(carboxyamino)nonanoate + (S)-2-amino-6-oxohexanoyl-[protein] + NADH + 3 H(+) [RHEA:63676]
  (8S)-8-amino-7-oxononanoate + L-lysyl-[protein] + CO2 = (7R,8S)-8-amino-7-(carboxyamino)nonanoate + (S)-2-amino-6-oxohexanoyl-[protein] + 2 H(+) [RHEA:63660]
  N(6)-[(2S,3R)-2-amino-8-carboxyoctan-3-yl]-L-lysyl-[protein] + CO2 + NADP(+) + H2O = (7R,8S)-8-amino-7-(carboxyamino)nonanoate + (S)-2-amino-6-oxohexanoyl-[protein] + NADPH + 3 H(+) [RHEA:63668]

Pathway: biotin biosynthesis (cofactor biosynthesis) in Desmonostoc muscorum LEGE 12446.
